Responses to stimuli: biotic stimuli and stresses

Organism: Pistacia vera
Source: Plant Reactome R-PVE-9612650; GO: response to stimulus (GO:0050896)

Inferred computationally, by protein orthology, from the curated rice pathway; names of forms and residue numbers follow that pathway's proteins.

Sub-pathways:
- Recognition of fungal and bacterial pathogens and immunity response

Genes (sub-pathways included) (12): EVM0001374, EVM0002553, EVM0002715, LOC116116795, LOC116117328, LOC116121554, LOC116127163, LOC116127850, LOC116134798, LOC116142827, LOC116146246, LOC116146254